Folate Metabolism in Pontibacter roseus DSM 17521
Subsystem of EMBL GEMs Pontibacter roseus DSM 17521, a genome-scale metabolic model of Pontibacter roseus DSM 17521. It holds 9 reactions and 7 genes.
The model file names no subsystems; reactions are grouped by the subsystem or pathway that their identifiers have in BiGG, VMH, KEGG or MetaCyc, so a group may be only a fragment of its pathway.

1. Dihydrofolate reductase
   7,8-Dihydrofolate + NADP+ <-> NADPH + Folate  (cytosol)
   Genes: WP_018478397.1

2. Formate-tetrahydrofolate ligase, EC 6.3.4.3
   ATP + Formate + 5,6,7,8-Tetrahydrofolate -> 10-Formyltetrahydrofolate + ADP + Phosphate  (cytosol)
   Genes: WP_018478177.1

3. Methenyltetrahydrofolate cyclohydrolase, EC 3.5.4.9
   H2O + 5,10-Methenyltetrahydrofolate <-> 10-Formyltetrahydrofolate + H+  (cytosol)
   Genes: WP_018478177.1

4. Glycolaldehyde dehydrogenase, EC 1.2.1.21
   Glycolaldehyde + H2O + NAD+ -> Glycolate + 2 H+ + NADH  (cytosol)
   Genes: WP_018479159.1

5. 2-amino-4-hydroxy-6-hydroxymethyldihydropteridine diphosphokinase
   ATP + 2 Amino 4 hydroxy 6 hydroxymethyl 7 8 dihydropteridine -> AMP + H+ + 2 Amino 4 hydroxy 6 hydroxymethyl 7 8 dihydropteridine diphosphate  (cytosol)
   Genes: WP_018478454.1

6. Dihydropteroate synthase, EC 2.5.1.15
   4-Aminobenzoate + 2 Amino 4 hydroxy 6 hydroxymethyl 7 8 dihydropteridine diphosphate -> Dihydropteroate + Diphosphate  (cytosol)
   Genes: WP_018476606.1 or WP_018478454.1

7. Methylenetetrahydrofolate dehydrogenase (NADP), EC 1.5.1.5
   5,10-Methylenetetrahydrofolate + NADP+ <-> 5,10-Methenyltetrahydrofolate + NADPH  (cytosol)
   Genes: WP_018478177.1

8. Tetrahydrofolate aminomethyltransferase, EC 2.1.2.10
   H2O + 5,10-Methenyltetrahydrofolate -> 5-Formyltetrahydrofolate + H+  (cytosol)
   Genes: WP_018476316.1

9. Aminomethyltransferase, EC 2.1.2.10
   5-Formyltetrahydrofolate + H+ -> H2O + 5,10-Methenyltetrahydrofolate  (cytosol)
   Genes: WP_018476589.1

Genes: WP_018478397.1, WP_018476606.1, WP_018478454.1, WP_018476589.1, WP_018478177.1, WP_018479159.1, WP_018476316.1